Organism: Glycine soja

Inferred computationally, by protein orthology, from the curated rice pathway; names of forms and residue numbers follow that pathway's proteins.

Steps, following the curated links (steps without a link are placed after those that make their inputs):

1. Carotene 7,8-desaturase
Inputs: O2 + hydrogen donor + neurosporene
Outputs: hydrogen acceptor + trans-lycopene + H2O
Location: plastid stroma
Catalyst: Homologues of zeta-carotene desaturase (LOC_OS07G10490.1), 9,9'-di-cis-zeta-carotene desaturase activity (EC 1.3.5.6)
Where:
  trans-lycopene = lycopene
  Homologues of zeta-carotene desaturase (LOC_OS07G10490.1) = any of LOC114371240, LOC114403049
Next: step 2

2. trans-lycopene->gamma-carotene
Inputs: trans-lycopene
Outputs: gamma-carotene
Location: plastid stroma
Catalyst: Homologues of lycopene beta cyclase (LOC_OS02G09750.1)
Where:
  Homologues of lycopene beta cyclase (LOC_OS02G09750.1) = any of LOC114400340, LOC114406646
Next: step 3

3. gamma-carotene->beta-carotene
Inputs: gamma-carotene
Outputs: beta-carotene
Location: plastid stroma
Catalyst: Homologues of lycopene beta cyclase (LOC_OS02G09750.1)

4. zeaxanthin+NAD(P)H+H++O2->antheraxanthin+NAD(P)++H2O
Inputs: zeaxanthin + NAD(P)H + O2 + H+
Outputs: antheraxanthin + NAD(P)+ + H2O
Location: plastid stroma
Where:
  NAD(P)H = any of NADH, NADPH
  NAD(P)+ = any of NAD+, NADP+
Next: step 5

5. antheraxanthin+NAD(P)H+H++O2->violaxanthin+NAD(P)++H2O
Inputs: antheraxanthin + NAD(P)H + O2 + H+
Outputs: violaxanthin + NAD(P)+ + H2O
Location: plastid stroma
Catalyst: Homologues of zeaxanthin epoxidase (LOC_OS04G37619.1), zeaxanthin epoxidase activity (EC 1.14.15.21)
Where:
  violaxanthin = all-trans-violaxanthin
  Homologues of zeaxanthin epoxidase (LOC_OS04G37619.1) = any of LOC114377089, LOC114393093
Next: step 6

6. violaxanthin+L-ascorbate->antheraxanthin+L-dehydro-ascorbate+H2O
Inputs: violaxanthin + L-ascorbate
Outputs: antheraxanthin + L-dehydro-ascorbate + H2O
Location: plastid stroma
Catalyst: LOC114413175 [cytosol], violaxanthin de-epoxidase activity (EC 1.23.5.1)
Next: step 5

7. Geranylgeranyl-diphosphate geranylgeranyltransferase
Inputs: 2 geranylgeranyl diphosphate
Outputs: prephytoene diphosphate + PPi
Location: plastid stroma
Catalyst: Homologues of phytoene synthase (LOC_OS06G51290.1), 15-cis-phytoene synthase activity
Where:
  geranylgeranyl diphosphate = 2-trans,6-trans,10-trans-geranylgeranyl diphosphate
  prephytoene diphosphate = (1R,2R,3R)-prephytoene diphosphate
  Homologues of phytoene synthase (LOC_OS06G51290.1) = any of LOC114397662, LOC114384849
Next: step 8

8. prephytoene diphosphate->phytoene+diphosphate
Inputs: prephytoene diphosphate
Outputs: phytoene + PPi
Location: plastid stroma
Catalyst: Homologues of phytoene synthase (LOC_OS06G51290.1), 15-cis-phytoene synthase activity
Where:
  phytoene = all-trans-phytoene

9. delta-carotene->alpha-carotene
Inputs: delta-carotene
Outputs: alpha-carotene
Location: plastid stroma
Catalyst: Homologues of lycopene beta cyclase (LOC_OS02G09750.1)

10. zeinoxanthin+NADPH+O2->lutein+NADP++H2O
Inputs: zeinoxanthin + O2 + NADPH
Outputs: lutein + H2O + NADP+
Location: plastid stroma
Catalyst: Homologues of epsilon hydroxylase (LOC_OS10G39930.1)
Where:
  Homologues of epsilon hydroxylase (LOC_OS10G39930.1) = any of LOC114382715, LOC114372632

Members (11): LOC114371240, LOC114372632, LOC114377089, LOC114382715, LOC114384849, LOC114393093, LOC114397662, LOC114400340, LOC114403049, LOC114406646, LOC114413175

Name of the pathway: Carotenoid biosynthesis
Plant Reactome R-GSO-1119449; GO: carotenoid biosynthetic process (GO:0016117)

Parent pathway: Secondary metabolism